Organism: Zea mays

Ligands in cell-cell communication lists:
A0A3L6G973: listed by PlantPhoneDB; from orthologs
B6SJC1: listed by PlantPhoneDB; from orthologs

Receptor: B6SPA0